Fatty acid activation in Acidovorax radicis N35
Subsystem of EMBL GEMs Acidovorax radicis N35, a genome-scale metabolic model of Acidovorax radicis N35. It holds 3 reactions and 6 genes.
The model file names no subsystems; reactions are grouped by the subsystem or pathway that their identifiers have in BiGG, VMH, KEGG or MetaCyc, so a group may be only a fragment of its pathway.

- ATP + CoA + Hexadecanoate (n-C16:0) → AMP + Palmitoyl-CoA (n-C16:0CoA) + Diphosphate in the cytosol. Fatty acid  CoA ligase  hexadecanoate (EC 6.2.1.3), encoded by WP_010461546.1 or WP_010462488.1 or WP_010462865.1 or WP_010463036.1 or WP_010466518.1 or WP_010466744.1.
- ATP + CoA + Hexadecenoate (n-C16:1) → AMP + Hexadecenoyl-CoA (n-C16:1CoA) + Diphosphate in the cytosol. Fatty acid  CoA ligase  hexadecenoate, encoded by WP_010461546.1 or WP_010463036.1 or WP_010466744.1.
- ATP + CoA + Octadecenoate (n-C18:1) → AMP + Octadecenoyl-CoA (n-C18:1CoA) + Diphosphate in the cytosol. Fatty acid  CoA ligase  octadecenoate, encoded by WP_010461546.1 or WP_010463036.1 or WP_010466744.1.